Insulin secretion - Propithecus coquereli (Coquerel's sifaka)
KEGG pathway pcoq04911
Organism: Propithecus coquereli (Coquerel's sifaka) (Eukaryotes > Animals > Mammals > Primates)
Projected from a reference pathway through KEGG orthologs, so not all of it need apply to this organism.
Class: Organismal Systems > Endocrine system

Interactions and regulation (reference wiring, genes placed by orthology)
  ATP inhibits TRPM4 and ABCC8.
  Calcium cation activates CAMK2B group (CAMK2B, CAMK2D, CAMK2A, CAMK2G).
  GCG activates GLP1R.
  GLP1R activates GNAS/105820083 [GNAS].
  GNAS/105820083 [GNAS] activates ADCY1 group (ADCY1, ADCY2, ADCY3, ADCY4, ADCY5, ADCY6, ADCY7, ADCY8, ADCY9).
  ADCY1 group activates 3',5'-Cyclic AMP.
  3',5'-Cyclic AMP activates PRKACA/PRKACB and RAPGEF4.
  PRKACA/PRKACB activates CREB1 group (CREB1, ATF2, ATF4, CREB3L2, CREB3L1, CREB3L3, CREB3, CREB3L4, ATF6B, 105807372 [CREB5]), CACNA1C group (CACNA1C, CACNA1D, CACNA1F, 105815312 [CACNA1S], 105826943 [CACNA1S]), PDX1 and ITPR3.
  PRKACA/PRKACB inhibits ABCC8.
  PDX1 induces expression of INS.
  CREB1 group induces expression of INS.
  RAPGEF4 activates the complex of 105809674 [RIMS2] + PCLO and RYR2.
  RAPGEF4 inhibits ABCC8.
  The complex of 105809674 [RIMS2] + PCLO activates RAB3A.
  GIP activates GPR119.
  GPR119 activates GNAS/105820083 [GNAS].
  ADCYAP1 activates ADCYAP1R1.
  ADCYAP1R1 activates GNAS/105820083 [GNAS] and GNAQ/GNA11.
  GNAQ/GNA11 activates PLCB1 group (PLCB1, PLCB4, PLCB2, PLCB3).
  PLCB1 group activates D-myo-Inositol 1,4,5-trisphosphate and Diacylglycerol.
  D-myo-Inositol 1,4,5-trisphosphate activates ITPR3.
  Diacylglycerol activates PRKCA/PRKCB/PRKCG.
  CCK activates CCKAR.
  CCKAR activates GNAQ/GNA11.
  Acetylcholine activates CHRM3.
  CHRM3 activates GNAQ/GNA11.
  Fatty acid activates FFAR1.
  FFAR1 activates GNAQ/GNA11.

Genes
  FXYD2 (105819248): sodium/potassium-transporting ATPase subunit gamma isoform X1 [K01538]
  ATP1A3 (105817611): sodium/potassium-transporting ATPase subunit alpha-3 isoform X1 [K01539; EC 7.2.2.13]
  ATP1A1 (105821702): sodium/potassium-transporting ATPase subunit alpha-1 [K01539; EC 7.2.2.13]
  ATP1A4 (105824454): sodium/potassium-transporting ATPase subunit alpha-4 [K01539; EC 7.2.2.13]
  ATP1A2 (105824455): sodium/potassium-transporting ATPase subunit alpha-2 isoform X1 [K01539; EC 7.2.2.13]
  ATP1B3 (105812878): sodium/potassium-transporting ATPase subunit beta-3 [K01540]
  ATP1B2 (105819396): sodium/potassium-transporting ATPase subunit beta-2 [K01540]
  ATP1B1 (105821129): sodium/potassium-transporting ATPase subunit beta-1 [K01540]
  ATP1B4 (105825168): protein ATP1B4 isoform X1 [K01540]
  PRKCA (105820421): protein kinase C alpha type [K02677; EC 2.7.11.13]
  CHRM3 (105823096): muscarinic acetylcholine receptor M3 [K04131]
  CCKAR (105826252): cholecystokinin A receptor [K04194]
  FFAR1 (105816201): free fatty acid receptor 1 [K04325]
  PRKACA (105807940): cAMP-dependent protein kinase catalytic subunit alpha isoform X1 [K04345; EC 2.7.11.11]
  PRKACB (105823839): cAMP-dependent protein kinase catalytic subunit beta isoform X1 [K04345; EC 2.7.11.11]
  RAPGEF4 (105815593): Rap guanine nucleotide exchange factor 4 [K04351]
  ATF4 (105805232): cyclic AMP-dependent transcription factor ATF-4 [K04374]
  ATF2 (105815570): cyclic AMP-dependent transcription factor ATF-2 isoform X1 [K04450]
  CAMK2B (105812493): calcium/calmodulin-dependent protein kinase type II subunit beta isoform X1 [K04515; EC 2.7.11.17]
  CAMK2D (105818927): calcium/calmodulin-dependent protein kinase type II subunit delta [K04515; EC 2.7.11.17]
  CAMK2A (105821522): calcium/calmodulin-dependent protein kinase type II subunit alpha [K04515; EC 2.7.11.17]
  CAMK2G (105825452): calcium/calmodulin-dependent protein kinase type II subunit gamma [K04515; EC 2.7.11.17]
  INS (105816531): insulin [K04526]
  STX1A (105807057): syntaxin-1A [K04560]
  GLP1R (105821439): glucagon-like peptide 1 receptor [K04581]
  ADCYAP1R1 (105807334): pituitary adenylate cyclase-activating polypeptide type I receptor [K04587]
  105820083: neuroendocrine secretory protein 55-like [K04632]
  GNAS (105820084): guanine nucleotide-binding protein G(s) subunit alpha isoforms XLas isoform X1 [K04632]
  GNAQ (105815495): guanine nucleotide-binding protein G(q) subunit alpha [K04634]
  GNA11 (105811873): guanine nucleotide-binding protein subunit alpha-11 [K04635]
  CACNA1C (105815791): voltage-dependent L-type calcium channel subunit alpha-1C isoform X1 [K04850]
  CACNA1D (105805290): voltage-dependent L-type calcium channel subunit alpha-1D isoform X1 [K04851]
  CACNA1F (105816783): voltage-dependent L-type calcium channel subunit alpha-1F isoform X1 [K04853]
  105815312: voltage-dependent calcium channel L type alpha-1S [K04857]
  105826943: voltage-dependent calcium channel L type alpha-1S [K04857]
  KCNMA1 (105825508): potassium large conductance calcium-activated channel subfamily M alpha member 1 [K04936]
  KCNMB1 (105814643): potassium large conductance calcium-activated channel subfamily M beta member 1 [K04937]
  KCNMB2 (105806306): potassium large conductance calcium-activated channel subfamily M beta member 2 [K04938]
  KCNMB3 (105806309): potassium large conductance calcium-activated channel subfamily M beta member 3 [K04939]
  KCNMB4 (105808389): potassium large conductance calcium-activated channel subfamily M beta member 4 [K04941]
  KCNN1 (105818195): potassium intermediate/small conductance calcium-activated channel subfamily N member 1 [K04942]
  KCNN2 (105822561): potassium intermediate/small conductance calcium-activated channel subfamily N member 2 [K04943]
  KCNN3 (105821787): potassium intermediate/small conductance calcium-activated channel subfamily N member 3 [K04944]
  KCNN4 (105817572): potassium intermediate/small conductance calcium-activated channel subfamily N member 4 [K04945]
  ITPR3 (105821681): inositol 1,4,5-trisphosphate receptor type 3 [K04960]
  RYR2 (105823069): LOW QUALITY PROTEIN: ryanodine receptor 2 [K04962]
  TRPM4 (105809430): transient receptor potential cation channel subfamily M member 4 [K04979]
  KCNJ11 (105818319): potassium inwardly-rectifying channel subfamily J member 11 [K05004]
  ABCC8 (105818231): ATP-binding cassette subfamily C (CFTR/MRP) member 8 [K05032]
  CCK (105814032): cholecystokinin [K05226]
  GIP (105822853): gastric inhibitory polypeptide [K05258]
  GCG (105819562): glucagon [K05259]
  ADCYAP1 (105816625): pituitary adenylate cyclase-activating polypeptide [K05262]
  PLCB1 (105806167): LOW QUALITY PROTEIN: 1-phosphatidylinositol 4,5-bisphosphate phosphodiesterase beta-1 [K05858; EC 3.1.4.11]
  PLCB4 (105806182): 1-phosphatidylinositol 4,5-bisphosphate phosphodiesterase beta-4 isoform X1 [K05858; EC 3.1.4.11]
  PLCB2 (105814456): 1-phosphatidylinositol 4,5-bisphosphate phosphodiesterase beta-2 [K05858; EC 3.1.4.11]
  PLCB3 (105827297): 1-phosphatidylinositol 4,5-bisphosphate phosphodiesterase beta-3 isoform X1 [K05858; EC 3.1.4.11]
  CREB1 (105823945): cyclic AMP-responsive element-binding protein 1 [K05870]
  SLC2A1 (105812310): solute carrier family 2, facilitated glucose transporter member 1 [K07299]
  SLC2A2 (105806978): solute carrier family 2, facilitated glucose transporter member 2 [K07593]
  PDX1 (105814791): pancreas/duodenum homeobox protein 1 [K07594]
  RAB3A (105818192): ras-related protein Rab-3A [K07882]
  ADCY1 (105812499): adenylate cyclase type 1 [K08041; EC 4.6.1.1]
  ADCY2 (105821322): adenylate cyclase type 2 [K08042; EC 4.6.1.1]
  ADCY3 (105816960): adenylate cyclase type 3 [K08043; EC 4.6.1.1]
  ADCY4 (105812764): adenylate cyclase type 4 [K08044; EC 4.6.1.1]
  ADCY5 (105808688): adenylate cyclase type 5 [K08045; EC 4.6.1.1]
  ADCY6 (105818188): adenylate cyclase type 6 [K08046; EC 4.6.1.1]
  ADCY7 (105808848): adenylate cyclase type 7 [K08047; EC 4.6.1.1]
  ADCY8 (105813348): adenylate cyclase type 8 isoform X1 [K08048; EC 4.6.1.1]
  ADCY9 (105813177): adenylate cyclase type 9 isoform X1 [K08049; EC 4.6.1.1]
  GPR119 (105817604): glucose-dependent insulinotropic receptor [K08424]
  105807372: cyclic AMP-responsive element-binding protein 5 isoform X1 [K09047]
  CREB3L2 (105809025): cyclic AMP-responsive element-binding protein 3-like protein 2 [K09048]
  CREB3L1 (105811104): cyclic AMP-responsive element-binding protein 3-like protein 1 [K09048]
  CREB3L3 (105811984): cyclic AMP-responsive element-binding protein 3-like protein 3 [K09048]
  CREB3 (105820021): cyclic AMP-responsive element-binding protein 3 [K09048]
  CREB3L4 (105821904): cyclic AMP-responsive element-binding protein 3-like protein 4 [K09048]
  ATF6B (105817861): cyclic AMP-dependent transcription factor ATF-6 beta isoform X1 [K09049]
  GCK (105812466): glucokinase [K12407; EC 2.7.1.2]
  VAMP2 (105819458): vesicle-associated membrane protein 2 [K13504]
  105809674: regulating synaptic membrane exocytosis protein 2 [K15297]
  PCLO (105814992): protein piccolo [K16882]
  SNAP25 (105820659): synaptosomal-associated protein 25 [K18211]
  PRKCB (105810946): protein kinase C beta type isoform X1 [K19662; EC 2.7.11.13]
  PRKCG (105809569): protein kinase C gamma type [K19663; EC 2.7.11.13]
